Glycine biosynthesis in Phenylobacterium kunshanense

Class: Amino-acid biosynthesis. Proteins placed by automatic annotation (unreviewed entries).

Sub-pathway: glycine from L-serine
Step 1 of 1: glycine hydroxymethyltransferase (EC 2.1.2.1). Genes: glyA (DJ019_01295, A0A328BRC3)
  (6R)-5,10-methylene-5,6,7,8-tetrahydrofolate + glycine + H2O = (6S)-5,6,7,8-tetrahydrofolate + L-serine [RHEA:15481]
